Organism: Gossypium raimondii. PlantSEED functional roles with their genes and reactions; genes were assigned by protein similarity to curated Arabidopsis enzymes.

Choline kinase (EC 2.7.1.32)
  genes: Gorai.011G221600.1, Gorai.009G286400.1, Gorai.010G133400.1, Gorai.009G259200.1
  ATP + Choline <=> ADP + H+ + Phosphocholine
Cholinephosphate cytidylyltransferase (EC 2.7.7.15)
  genes: Gorai.001G213900.1, Gorai.007G173200.1
  CTP + H+ + Phosphocholine <=> PPi + CDPcholine
Diacylglycerol cholinephosphotransferase (EC 2.7.8.2)
  genes: Gorai.005G154400.1, Gorai.009G327500.1, Gorai.012G184700.1, Gorai.013G102300.1
  CDPcholine + 1,2-Diacyl-sn-glycerol <=> CMP + H+ + Lecithin
Phosphoethanolamine N-methyltransferase (EC 2.1.1.103)
  genes: Gorai.005G132000.1, Gorai.008G289900.1
  S-Adenosyl-L-methionine + Phosphoethanolamine <=> S-Adenosyl-homocysteine + H+ + N-Methylethanolamine phosphate
  S-Adenosyl-homocysteine + H+ + Phosphocholine => S-Adenosyl-L-methionine + Phosphodimethylethanolamine
  S-Adenosyl-L-methionine + N-Methylethanolamine phosphate <=> S-Adenosyl-homocysteine + H+ + Phosphodimethylethanolamine
Phosphatidyl-N-methylethanolamine N-methyltransferase (EC 2.1.1.71)
  genes: Gorai.010G136500.1
  S-Adenosyl-L-methionine + CPD-160 <=> S-Adenosyl-homocysteine + H+ + Lecithin
  S-Adenosyl-L-methionine + CPD-405 <=> S-Adenosyl-homocysteine + H+ + CPD-160

PlantSEED subsystem: Phosphatidylcholine biosynthesis.
Class: Lipids
MetaCyc pathways covered: phosphatidylcholine biosynthesis I; phosphatidylcholine biosynthesis II; phosphatidylcholine biosynthesis III; phosphatidylcholine biosynthesis IV